IMP biosynthesis via de novo pathway in Loxodonta africana

Class: Purine metabolism. Proteins placed by automatic annotation (unreviewed entries).

Sub-pathway: 5-amino-1-(5-phospho-D-ribosyl)imidazole from N(2)-formyl-N(1)-(5-phospho-D-ribosyl)glycinamide
Step 2 of 2: phosphoribosylformylglycinamidine cyclo-ligase (EC 6.3.3.1); phosphoribosylamine--glycine ligase (EC 6.3.4.13); phosphoribosylglycinamide formyltransferase 1 (EC 2.1.2.2). Genes: ENSLAFG00000016301.3 (G3TGR3)
  2-formamido-N(1)-(5-O-phospho-beta-D-ribosyl)acetamidine + ATP = 5-amino-1-(5-phospho-beta-D-ribosyl)imidazole + ADP + phosphate + H(+) [RHEA:23032]
  5-phospho-beta-D-ribosylamine + glycine + ATP = N(1)-(5-phospho-beta-D-ribosyl)glycinamide + ADP + phosphate + H(+) [RHEA:17453]
  N(1)-(5-phospho-beta-D-ribosyl)glycinamide + (6R)-10-formyltetrahydrofolate = N(2)-formyl-N(1)-(5-phospho-beta-D-ribosyl)glycinamide + (6S)-5,6,7,8-tetrahydrofolate + H(+) [RHEA:15053]

Sub-pathway: 5-amino-1-(5-phospho-D-ribosyl)imidazole-4-carboxamide from 5-amino-1-(5-phospho-D-ribosyl)imidazole-4-carboxylate
Step 1 of 2: phosphoribosylaminoimidazolesuccinocarboxamide synthase (EC 6.3.2.6); phosphoribosylaminoimidazole carboxylase (EC 4.1.1.21). Genes: ENSLAFG00000021456.2 (G3TN10)
  5-amino-1-(5-phospho-D-ribosyl)imidazole-4-carboxylate + L-aspartate + ATP = (2S)-2-[5-amino-1-(5-phospho-beta-D-ribosyl)imidazole-4-carboxamido]succinate + ADP + phosphate + 2 H(+) [RHEA:22628]
  5-amino-1-(5-phospho-D-ribosyl)imidazole-4-carboxylate + H(+) = 5-amino-1-(5-phospho-beta-D-ribosyl)imidazole + CO2 [RHEA:10792]
Step 2 of 2: adenylosuccinate lyase (EC 4.3.2.2). Genes: ADSL (G3TDC0)
  N(6)-(1,2-dicarboxyethyl)-AMP = fumarate + AMP [RHEA:16853]
  (2S)-2-[5-amino-1-(5-phospho-beta-D-ribosyl)imidazole-4-carboxamido]succinate = 5-amino-1-(5-phospho-beta-D-ribosyl)imidazole-4-carboxamide + fumarate [RHEA:23920]

Sub-pathway: IMP from 5-formamido-1-(5-phospho-D-ribosyl)imidazole-4-carboxamide
Step 1 of 1: IMP cyclohydrolase (EC 3.5.4.10); phosphoribosylaminoimidazolecarboxamide formyltransferase (EC 2.1.2.3). Genes: ENSLAFG00000002520.3 (G3SQM2)
  IMP + H2O = 5-formamido-1-(5-phospho-D-ribosyl)imidazole-4-carboxamide [RHEA:18445]
  (6R)-10-formyltetrahydrofolate + 5-amino-1-(5-phospho-beta-D-ribosyl)imidazole-4-carboxamide = 5-formamido-1-(5-phospho-D-ribosyl)imidazole-4-carboxamide + (6S)-5,6,7,8-tetrahydrofolate [RHEA:22192]
  10-formyldihydrofolate + 5-amino-1-(5-phospho-beta-D-ribosyl)imidazole-4-carboxamide = 5-formamido-1-(5-phospho-D-ribosyl)imidazole-4-carboxamide + 7,8-dihydrofolate [RHEA:59144]

Sub-pathway: N(1)-(5-phospho-D-ribosyl)glycinamide from 5-phospho-alpha-D-ribose 1-diphosphate
Step 1 of 2: amidophosphoribosyltransferase (EC 2.4.2.14). Genes: PPAT (G3TKI2)
  5-phospho-beta-D-ribosylamine + L-glutamate + diphosphate = 5-phospho-alpha-D-ribose 1-diphosphate + L-glutamine + H2O [RHEA:14905]

Not placed at a step:
Other members. Genes: PFAS (G3T8Z5)
